Nitrate reduction (assimilation) in Acetobacter tropicalis

Class: Nitrogen metabolism. Proteins placed by automatic annotation (unreviewed entries).

Other members. Genes: AtDm6_3241 (A0A094ZEM9)
